Pathway: Protein processing in endoplasmic reticulum - Cyanobium gracile
KEGG pathway cgc04141
Organism: Cyanobium gracile (Prokaryotes > Bacteria > Cyanobacteriota > Cyanobium)
The steps and any description are KEGG's general ones. This genome's genes are matched to them by orthology.
Class: Genetic Information Processing > Folding, sorting and degradation

The endoplasmic reticulum (ER) is a subcellular organelle where proteins are folded with the help of lumenal chaperones. Newly synthesized peptides enter the ER via the sec61 pore and are glycosylated. Correctly folded proteins are packaged into transport vesicles that shuttle them to the Golgi complex. Misfolded proteins are retained within the ER lumen in complex with molecular chaperones. Proteins that are terminally misfolded bind to BiP and are directed toward degradation through the proteasome in a process called ER-associated degradation (ERAD). Accumulation of misfolded proteins in the ER causes ER stress and activates a signaling pathway called the unfolded protein response (UPR). In certain severe situations, however, the protective mechanisms activated by the UPR are not sufficient to restore normal ER function and cells die by apoptosis.

Genes
* Cyagr_0613: molecular chaperone of HSP90 family [K04079]
* Cyagr_2719: molecular chaperone (small heat shock protein) [K13993]
* Cyagr_3417: molecular chaperone (small heat shock protein) [K13993]
